EMBL GEMs Tepidimicrobium xylanilyticum DSM 23310: Nucleotide Salvage Pathway
Organism: Tepidimicrobium xylanilyticum DSM 23310
93 reactions and 48 genes.
The model file names no subsystems; reactions are grouped by the subsystem or pathway that their identifiers have in BiGG, VMH, KEGG or MetaCyc, so a group may be only a fragment of its pathway.

reaction | equation | compartment | EC | gene rule | PMID
ADK1: Adenylate kinase | AMP + ATP <=> 2 ADP | cytosol | 2.7.4.3 | WP_093751659.1 | -
ADK3: Adentylate kinase (GTP) | AMP + GTP <=> ADP + GDP | cytosol | 2.7.4.4 | WP_093751659.1 | -
ATPHs: ATP amine hydrolysis (spontaneous) | ATP + H+ + H2O => ITP + Ammonium | cytosol | 3.5.4.18 | none (spontaneous) | -
ADK4: Adentylate kinase (ITP) | AMP + ITP <=> ADP + IDP | cytosol | - | WP_093751659.1 | -
NTP10: Nucleoside-triphosphatase (ITP) | H2O + ITP => H+ + IDP + Phosphate | cytosol | 3.6.1.5 | WP_093752721.1 | -
NTPP9: Nucleoside triphosphate pyrophosphorylase (itp) | H2O + ITP => H+ + IMP + Diphosphate | cytosol | 3.6.1.8 | WP_093752373.1 or WP_093754823.1 | -
NTD11: 5'-nucleotidase (IMP) | H2O + IMP => Inosine + Phosphate | cytosol | 3.1.3.5 | WP_093750255.1 or WP_093753421.1 | -
INSH: Inosine hydrolase | H2O + Inosine => Hypoxanthine + D-Ribose | cytosol | 3.2.2.8 | WP_093749611.1 | -
HXAND: Hypoxanthine dehydrogenase | H2O + Hypoxanthine + NAD+ => H+ + NADH + Xanthine | cytosol | 1.17.1.4 | WP_093750269.1 or WP_093750273.1 or WP_093750283.1 | -
PUNP7: Purine-nucleoside phosphorylase (Xanthosine) | Phosphate + Xanthosine <=> Alpha-D-Ribose 1-phosphate + Xanthine | cytosol | 2.4.2.1 | WP_093754283.1 | -
PUNP1: Purine-nucleoside phosphorylase (Adenosine) | Adenosine + Phosphate <=> Adenine + Alpha-D-Ribose 1-phosphate | cytosol | 2.4.2.1 | WP_093754283.1 | -
ADD: Adenine deaminase | Adenine + H+ + H2O => Hypoxanthine + Ammonium | cytosol | 3.5.4.2 | WP_093750279.1 or WP_093750291.1 | -
HXPRT: Hypoxanthine phosphoribosyltransferase (Hypoxanthine) | Hypoxanthine + 5-Phospho-alpha-D-ribose 1-diphosphate => IMP + Diphosphate | cytosol | 2.4.2.8 | WP_093752395.1 or WP_093753732.1 | -
PUNP5: Purine-nucleoside phosphorylase (Inosine) | Inosine + Phosphate <=> Hypoxanthine + Alpha-D-Ribose 1-phosphate | cytosol | 2.4.2.15 | WP_093754283.1 | -
PUNP6: Purine-nucleoside phosphorylase (Deoxyinosine) | Deoxyinosine + Phosphate <=> 2-Deoxy-D-ribose 1-phosphate + Hypoxanthine | cytosol | 2.4.2.4 | WP_093754283.1 | -
DURIPP: Deoxyuridine phosphorylase | Deoxyuridine + Phosphate <=> 2-Deoxy-D-ribose 1-phosphate + Uracil | cytosol | 2.4.2.4 | WP_093754283.1 or WP_093754285.1 | -
PUNP2: Purine-nucleoside phosphorylase (Deoxyadenosine) | Deoxyadenosine + Phosphate <=> 2-Deoxy-D-ribose 1-phosphate + Adenine | cytosol | 2.4.2.1 | WP_093754283.1 | -
PUNP4: Purine-nucleoside phosphorylase (Deoxyguanosine) | Deoxyguanosine + Phosphate <=> 2-Deoxy-D-ribose 1-phosphate + Guanine | cytosol | 2.4.2.4 | WP_093754283.1 | -
TMDPP: Thymidine phosphorylase | Phosphate + Thymidine <=> 2-Deoxy-D-ribose 1-phosphate + Thymine | cytosol | 2.4.2.4 | WP_093754285.1 | -
GUAD: Guanine deaminase | Guanine + H+ + H2O => Ammonium + Xanthine | cytosol | 3.5.4.3 | WP_093750317.1 | -
XAND: Xanthine dehydrogenase | H2O + NAD+ + Xanthine => H+ + NADH + Urate | cytosol | 1.17.1.4 | WP_093750269.1 or WP_093750273.1 or WP_093750283.1 | -
GUAPRT: Guanine phosphoribosyltransferase | Guanine + 5-Phospho-alpha-D-ribose 1-diphosphate => GMP + Diphosphate | cytosol | 2.4.2.8 | WP_093752395.1 or WP_093753732.1 | -
GK1: Guanylate kinase (GMP:ATP) | ATP + GMP <=> ADP + GDP | cytosol | 2.7.4.8 | WP_093752742.1 | -
NTD9: 5'-nucleotidase (GMP) | GMP + H2O => Guanosine + Phosphate | cytosol | 3.1.3.5 | WP_093750255.1 or WP_093750259.1 or WP_093753421.1 | -
PUNP3: Purine-nucleoside phosphorylase (Guanosine) | Guanosine + Phosphate <=> Guanine + Alpha-D-Ribose 1-phosphate | cytosol | 2.4.2.15 | WP_093754283.1 | -
PYNP2r: Pyrimidine-nucleoside phosphorylase (uracil) | Phosphate + Uridine <=> Alpha-D-Ribose 1-phosphate + Uracil | cytosol | 2.4.2.3 | WP_093753342.1 or WP_093754285.1 | -
UPPRT: Uracil phosphoribosyltransferase | 5-Phospho-alpha-D-ribose 1-diphosphate + Uracil => Diphosphate + UMP | cytosol | 2.4.2.9 | WP_093750075.1 or WP_093752750.1 | -
NTD2: 5'-nucleotidase (UMP) | H2O + UMP => Phosphate + Uridine | cytosol | 3.1.3.5 | WP_093750255.1 or WP_093750259.1 or WP_093753421.1 | -
URIK1: Uridine kinase  ATPUridine | ATP + Uridine => ADP + H+ + UMP | cytosol | 2.7.1.48 | WP_093750462.1 or WP_093751099.1 | -
UMPK: UMP kinase | ATP + UMP <=> ADP + UDP | cytosol | 2.7.4.4 | WP_093752539.1 or WP_093754327.1 | -
URIK2: Uridine kinase (GTP:Uridine) | GTP + Uridine => GDP + H+ + UMP | cytosol | 2.7.1.48 | WP_093750462.1 or WP_093751099.1 | -
CSND: Cytosine deaminase | Cytosine + H+ + H2O => Ammonium + Uracil | cytosol | 3.5.4.1 | WP_093754082.1 | -
CYTK1: Cytidylate kinase (CMP) | ATP + CMP <=> ADP + CDP | cytosol | 2.7.4.25 | WP_093754327.1 | -
NDPK3: Nucleoside-diphosphate kinase (ATP:CDP) | ATP + CDP <=> ADP + CTP | cytosol | 2.7.4.6 | WP_093752937.1 | -
NTP5: Nucleoside-triphosphatase (CTP) | CTP + H2O => CDP + H+ + Phosphate | cytosol | 3.6.1.5 | WP_093752721.1 | -
RNDR3: Ribonucleoside-diphosphate reductase (CDP) | CDP + Reduced thioredoxin => DCDP + H2O + Oxidized thioredoxin | cytosol | 1.17.4.1 | WP_093751125.1 or WP_093753154.1 | -
CYTK2: Cytidylate kinase (dCMP) | ATP + DCMP <=> ADP + DCDP | cytosol | 2.7.4.25 | WP_093754327.1 | -
NDPK7: Nucleoside-diphosphate kinase (ATP:dCDP) | ATP + DCDP <=> ADP + DCTP | cytosol | 2.7.4.6 | WP_093752937.1 | -
NTPP3: Nucleoside triphosphate pyrophosphorylase (dctp) | DCTP + H2O => DCMP + H+ + Diphosphate | cytosol | 3.6.1.65 | WP_093752238.1 or WP_093752373.1 | -
NTD3: 5'-nucleotidase (dCMP) | DCMP + H2O => Deoxycytidine + Phosphate | cytosol | 3.1.3.89 | WP_093750259.1 or WP_093753421.1 | -
DCYTD: Deoxycytidine deaminase | Deoxycytidine + H+ + H2O => Deoxyuridine + Ammonium | cytosol | 3.5.4.5 | WP_093750747.1 | -
DURIK1: Deoxyuridine kinase (ATP:Deoxyuridine) | ATP + Deoxyuridine => ADP + DUMP + H+ | cytosol | 2.7.1.21 | WP_093752849.1 | -
NTD1: 5'-nucleotidase (dUMP) | DUMP + H2O => Deoxyuridine + Phosphate | cytosol | 3.1.3.89 | WP_093750259.1 or WP_093753421.1 | -
TMDS: Thymidylate synthase | DUMP + 5,10-Methylenetetrahydrofolate => 7,8-Dihydrofolate + DTMP | cytosol | 2.1.1.45 | WP_093754360.1 | -
DTMPK: DTMP kinase | ATP + DTMP <=> ADP + DTDP | cytosol | 2.7.4.9 | WP_093752088.1 | -
NDPK4: Nucleoside-diphosphate kinase (ATP:dTDP) | ATP + DTDP <=> ADP + DTTP | cytosol | 2.7.4.6 | WP_093752937.1 | -
NTPP7: Nucleoside triphosphate pyrophosphorylase (dttp) | DTTP + H2O => DTMP + H+ + Diphosphate | cytosol | 3.6.1.19 | WP_093752238.1 or WP_093752373.1 | -
NTD5: 5'-nucleotidase (dTMP) | DTMP + H2O => Phosphate + Thymidine | cytosol | 3.1.3.89 | WP_093750259.1 or WP_093753421.1 | -
TMDK1: Thymidine kinase (ATP:thymidine) | ATP + Thymidine => ADP + DTMP + H+ | cytosol | 2.7.1.21 | WP_093752849.1 | -
URIDK2r: Uridylate kinase (dUMP) | ATP + DUMP <=> ADP + DUDP | cytosol | 2.7.4.9 | WP_093752088.1 or WP_093752539.1 or WP_093754327.1 | -
NDPK6: Nucleoside-diphosphate kinase (ATP:dUDP) | ATP + DUDP <=> ADP + DUTP | cytosol | 2.7.4.6 | WP_093752937.1 | -
DUTPDP: DUTP diphosphatase | DUTP + H2O => DUMP + H+ + Diphosphate | cytosol | 3.6.1.23 | WP_093752238.1 or WP_093752504.1 | -
RNDR3b: Ribonucleoside-diphosphate reductase (CDP) (glutaredoxin) | CDP + Glutaredoxin (reduced) => DCDP + Glutaredoxin (oxidized) + H2O | cytosol | - | - | -
NTPP4: Nucleoside triphosphate pyrophosphorylase (ctp) | CTP + H2O => CMP + H+ + Diphosphate | cytosol | 3.6.1.8 | WP_093752238.1 or WP_093752373.1 | -
RNTR3: Ribonucleoside triphosphate reductase  CTP | CTP + Reduced thioredoxin => DCTP + H2O + Oxidized thioredoxin | cytosol | 1.17.4.2 | WP_093752919.1 | -
DGUNC: Diguanylate cyclase | 2 GTP => 2 Diphosphate + Cyclic diguanosine monophosphate | cytosol | - | WP_093750409.1 or WP_093750877.1 or WP_093751046.1 or WP_093752070.1 or WP_093752105.1 or WP_093753314.1 or WP_093753486.1 | -
GTPHs: GTP amine hydrolysis (spontaneous) | GTP + H+ + H2O => Ammonium + XTP | cytosol | - | none (spontaneous) | -
NTPP11: Nucleoside triphosphate pyrophosphorylase (xtp) | H2O + XTP => H+ + Diphosphate + Xanthosine 5'-phosphate | cytosol | 3.6.1.66 | WP_093754823.1 | -
NTD10: 5'-nucleotidase (XMP) | H2O + Xanthosine 5'-phosphate => Phosphate + Xanthosine | cytosol | 3.1.3.5 | WP_093750255.1 or WP_093750259.1 or WP_093753421.1 | -
LDGUNPD: Linear diguanylate phosphodiesterase | H2O + 5-Phosphoguanylyl(3->5)guanosine => 2 GMP + H+ | cytosol | - | - | -
NDPK1: Nucleoside-diphosphate kinase (ATP:GDP) | ATP + GDP <=> ADP + GTP | cytosol | 2.7.4.6 | WP_093752937.1 | -
NDPK2: Nucleoside-diphosphate kinase (ATP:UDP) | ATP + UDP <=> ADP + UTP | cytosol | 2.7.4.6 | WP_093752937.1 | -
NTPP8: Nucleoside triphosphate pyrophosphorylase (utp) | H2O + UTP => H+ + Diphosphate + UMP | cytosol | 3.6.1.8 | WP_093752373.1 | -
RNTR4: Ribonucleoside triphosphate reductase  UTP | Reduced thioredoxin + UTP => DUTP + H2O + Oxidized thioredoxin | cytosol | 1.17.4.2 | WP_093752919.1 | -
NNATr: Nicotinate-nucleotide adenylyltransferase | ATP + H+ + Nicotinate D-ribonucleotide <=> Deamino-NAD+ + Diphosphate | cytosol | 2.7.7.18 | WP_093753837.1 | -
NTD4: 5'-nucleotidase (CMP) | CMP + H2O => Cytidine + Phosphate | cytosol | 3.1.3.91 | WP_093750255.1 or WP_093750259.1 or WP_093753421.1 | -
CYTD: Cytidine deaminase | Cytidine + H+ + H2O => Ammonium + Uridine | cytosol | 3.5.4.5 | WP_093750747.1 | -
CYTDK1: ATP:cytidine 5'-phosphotransferase | ATP + Cytidine => ADP + CMP + H+ | cytosol | 2.7.1.48 | WP_093750462.1 | -
CYTDK2: Cytidine kinase (GTP) | Cytidine + GTP => CMP + GDP + H+ | cytosol | 2.7.1.48 | WP_093750462.1 or WP_093751099.1 | -
NTD7: 5'-nucleotidase (AMP) | AMP + H2O => Adenosine + Phosphate | cytosol | 3.1.3.5 | WP_093750255.1 or WP_093750259.1 or WP_093753421.1 | -
ADA: Adenosine deaminase | Adenosine + H+ + H2O => Inosine + Ammonium | cytosol | 3.5.4.4 | WP_093749915.1 | -
ADNK1: Adenosine kinase | Adenosine + ATP => ADP + AMP + H+ | cytosol | 2.7.1.74 | WP_093751659.1 | -
NTP3: Nucleoside-triphosphatase (GTP) | GTP + H2O => GDP + H+ + Phosphate | cytosol | 3.6.5.6 | WP_093752721.1 | -
NTPP2: Nucleoside triphosphate pyrophosphorylase (gtp) | GTP + H2O => GMP + H+ + Diphosphate | cytosol | 3.6.1.8 | WP_093752373.1 | -
NTPP6: Nucleoside triphosphate pyrophosphorylase (atp) | ATP + H2O => AMP + H+ + Diphosphate | cytosol | 3.6.1.8 | WP_093752373.1 | -
RNDR1: Ribonucleoside-diphosphate reductase (ADP) | ADP + Reduced thioredoxin => DADP + H2O + Oxidized thioredoxin | cytosol | 1.17.4.1 | WP_093751125.1 or WP_093753154.1 | -
DADK: Deoxyadenylate kinase | ATP + DAMP <=> ADP + DADP | cytosol | 2.7.4.3 | WP_093751535.1 or WP_093751659.1 | -
NDPK8: Nucleoside-diphosphate kinase (ATP:dADP) | ATP + DADP <=> ADP + DATP | cytosol | 2.7.4.6 | WP_093752937.1 | -
DATPHs: DATP amine hydrolysis (spontaneous) | DATP + H+ + H2O => DITP + Ammonium | cytosol | - | none (spontaneous) | -
NTPP10: Nucleoside triphosphate pyrophosphorylase (ditp) | DITP + H2O => DIMP + H+ + Diphosphate | cytosol | 3.6.1.66 | WP_093752373.1 or WP_093754823.1 | -
NTD12: 5'-nucleotidase (dIMP) | DIMP + H2O => Deoxyinosine + Phosphate | cytosol | - | WP_093753421.1 | -
NTPP5: Nucleoside triphosphate pyrophosphorylase (datp) | DATP + H2O => DAMP + H+ + Diphosphate | cytosol | 3.6.1.19 | WP_093752373.1 | -
NTD6: 5'-nucleotidase (dAMP) | DAMP + H2O => Deoxyadenosine + Phosphate | cytosol | 3.1.3.89 | WP_093750259.1 or WP_093753421.1 | -
DADA: Deoxyadenosine deaminase | Deoxyadenosine + H+ + H2O => Deoxyinosine + Ammonium | cytosol | 3.5.4.4 | WP_093749915.1 | -
RNDR2: Ribonucleoside-diphosphate reductase (GDP) | GDP + Reduced thioredoxin => DGDP + H2O + Oxidized thioredoxin | cytosol | 1.17.4.1 | WP_093751125.1 or WP_093753154.1 | -
DGK1: Deoxyguanylate kinase (dGMP:ATP) | ATP + DGMP <=> ADP + DGDP | cytosol | 2.7.4.8 | WP_093752742.1 | -
NDPK5: Nucleoside-diphosphate kinase (ATP:dGDP) | ATP + DGDP <=> ADP + DGTP | cytosol | 2.7.4.6 | WP_093752937.1 | -
NTPP1: Nucleoside triphosphate pyrophosphorylase (dgtp) | DGTP + H2O => DGMP + H+ + Diphosphate | cytosol | 3.6.1.19 | WP_093752373.1 | -
NTD8: 5'-nucleotidase (dGMP) | DGMP + H2O => Deoxyguanosine + Phosphate | cytosol | 3.1.3.89 | WP_093750259.1 or WP_093753421.1 | -
NTPTP1: Nucleoside triphosphate tripolyhydrolase | DGTP + H2O => Deoxyguanosine + Inorganic triphosphate | cytosol | 3.1.5.1 | WP_093750731.1 | -
RNDR4: Ribonucleoside-diphosphate reductase (UDP) | Reduced thioredoxin + UDP => DUDP + H2O + Oxidized thioredoxin | cytosol | 1.17.4.1 | WP_093751125.1 or WP_093753154.1 | -
RNTR1: Ribonucleoside triphosphate reductase  ATP | ATP + Reduced thioredoxin => DATP + H2O + Oxidized thioredoxin | cytosol | 1.17.4.2 | WP_093752919.1 | -
RNTR2: Ribonucleoside triphosphate reductase  GTP | GTP + Reduced thioredoxin => DGTP + H2O + Oxidized thioredoxin | cytosol | 1.17.4.2 | WP_093752919.1 | -

Genes: WP_093749915.1, WP_093750279.1, WP_093750291.1, WP_093751659.1, WP_093754082.1, WP_093750747.1, WP_093750462.1, WP_093751099.1, WP_093754327.1, WP_093751535.1, WP_093752742.1, WP_093750409.1, WP_093750877.1, WP_093751046.1, WP_093752070.1, WP_093752105.1, WP_093753314.1, WP_093753486.1, WP_093752088.1, WP_093752849.1, WP_093754283.1, WP_093754285.1, WP_093752238.1, WP_093752504.1, WP_093750317.1, WP_093752395.1, WP_093753732.1, WP_093750269.1, WP_093750273.1, WP_093750283.1, WP_093749611.1, WP_093752937.1, WP_093753837.1, WP_093750259.1, WP_093753421.1, WP_093750255.1, WP_093752721.1, WP_093752373.1, WP_093754823.1, WP_093750731.1, WP_093753342.1, WP_093751125.1, WP_093753154.1, WP_093752919.1, WP_093754360.1, WP_093752539.1, WP_093750075.1, WP_093752750.1